Organism: Mus musculus (translated from human by orthology)

Regulation collected from pathway and interaction resources:
Foxp3 (Forkhead box protein P3) regulates transcription of [this gene product] [HTRIdb; PMID 20554955]
Binding partners, no direction known: Eda [HuRI, IntAct; PMID 25416956, 32296183]; Ldlrad1 [HuRI, IntAct; PMID 25416956, 32296183]; Lsmem2 [HuRI, IntAct; PMID 25416956, 32296183]

Target: Gimap5
Identifier: Q8BWF2
Protein name: GTPase IMAP family member 5